Predicted complex DRD2-MSRA
Organism: Homo sapiens
Complex Portal accession: CPX-15795

Components:
DRD2 (Dopamine receptor D2, UniProt P14416)
MSRA (Mitochondrial peptide methionine sulfoxide reductase, UniProt Q9UJ68)

hu.MAP: huMAP3_03943.1
Evidence: machine learning method evidence used in automatic assertion (ECO:0008004)